Glycine, serine, alanine, and threonine metabolism in Lentzea guizhouensis DHS C013
Subsystem of EMBL GEMs Lentzea guizhouensis DHS C013, a genome-scale metabolic model of Lentzea guizhouensis DHS C013. It holds 4 reactions and 6 genes.
The model file names no subsystems; reactions are grouped by the subsystem or pathway that their identifiers have in BiGG, VMH, KEGG or MetaCyc, so a group may be only a fragment of its pathway.

1. Glycine C acetyltransferase  irreversible, EC 2.3.1.37
   L-2-Amino-3-oxobutanoate + CoA -> Acetyl-CoA + Glycine  (cytosol)
   Genes: WP_065915531.1

2. HSDx, EC 1.1.1.3
   L-Homoserine + NAD+ <-> L-Aspartate 4-semialdehyde + H+ + NADH  (cytosol)
   Genes: WP_065916453.1

3. L-allo-Threonine Aldolase, EC 4.1.2.5
   L-Allo-threonine -> Acetaldehyde + Glycine  (cytosol)
   Genes: WP_065916749.1 or WP_065919706.1 or WP_083268377.1

4. Threonine aldolase, EC 4.1.2.5
   L-Threonine -> Acetaldehyde + Glycine  (cytosol)
   Genes: WP_065915647.1 or WP_065916749.1 or WP_065919706.1 or WP_083268377.1